Pathway: Human cytomegalovirus infection - Macrotis lagotis (bilby)
KEGG pathway mlao05163
Organism: Macrotis lagotis (bilby) (Eukaryotes > Animals > Mammals > other Metatheria)
Derived from the reference map by orthology, which does not show that the pathway is active here.
Only part of this genome's gene assignments is listed here.
Class: Human Diseases > Infectious disease: viral

Interactions and regulation (reference wiring, genes placed by orthology)
* Key: -> activation, -| inhibition, => induced expression, =| repressed expression, --- binding, -+- dissociation, ..> indirect effect, -/- lost interaction, ... state change.
* PDGFRA -> PIK3CA group (PIK3CA, PIK3CB, PIK3CD, PIK3R1, PIK3R2, PIK3R3); GRB2
* GRB2 -> SOS1/SOS2
* SOS1/SOS2 -> HRAS/KRAS/NRAS
* HRAS/KRAS/NRAS -> RAF1
* RAF1 -> MAP2K1/MAP2K2/141522752 [MAP2K1] (phosphorylation)
* MAP2K1/MAP2K2/141522752 [MAP2K1] -> MAPK3/MAPK1 (phosphorylation)
* MAPK3/MAPK1 -> ELK1; SP1
* PIK3CA group -> Phosphatidylinositol-3,4,5-trisphosphate
* Phosphatidylinositol-3,4,5-trisphosphate -> AKT1/AKT2/AKT3
* AKT1/AKT2/AKT3 -> IKBKG/CHUK/IKBKB (phosphorylation)
* AKT1/AKT2/AKT3 -| the complex of TSC2 + TSC1
* the complex of TSC2 + TSC1 -| RHEB
* RHEB -> MTOR
* MTOR -| EIF4EBP1 (phosphorylation)
* MTOR -> RPS6KB1/RPS6KB2 (phosphorylation)
* IKBKG/CHUK/IKBKB -> NFKB1/RELA (indirect effect)
* EGFR -> GRB2
* EGFR -> PIK3CA group (indirect effect)
* the complex of ITGAV + ITGB3 -> SRC
* SRC -> RAC1/RAC2/RAC3
* RAC1/RAC2/RAC3 -| RHOA
* the complex of RIPK1 + TRADD + TRAF5 + TRAF2 -> CHUK/IKBKB/IKBKG
* CHUK/IKBKB/IKBKG phosphorylates NFKBIA
* NFKBIA -+- NFKB1/RELA
* 141491357 [IL1R1] -> CHUK/IKBKB/IKBKG (indirect effect)
* GNB1 group (GNB1, GNB2, GNB5, GNG3, GNG4, GNG5, GNG7, GNG8, GNG10, GNG12, GNG13, GNGT1, GNGT2, 141495117 [GNG11]) -> PIK3CA group
* AKT1/AKT2/AKT3 -> CHUK/IKBKB/IKBKG (phosphorylation)
* GNA11/141496428 [GNAQ] -> PLCB4 group (PLCB4, PLCB1, PLCB3, PLCB2)
* PLCB4 group -> D-myo-Inositol 1,4,5-trisphosphate; Diacylglycerol
* D-myo-Inositol 1,4,5-trisphosphate -> ITPR1/ITPR2
* Calcium cation -> CALM1/141494992 [CALM]
* CALM1/141494992 [CALM] --- PPP3CC group (PPP3CC, PPP3CA, PPP3CB, PPP3R1)
* PPP3CC group -> NFATC1 group (NFATC1, NFATC2, NFATC3, NFATC4) (dephosphorylation)
* NFATC1 group => PTGS2
* PTGS2 -> Prostaglandin E2 (indirect effect)
* Prostaglandin E2 -> PTGER1/PTGER2/PTGER4
* PTGER1/PTGER2/PTGER4 -> GNAS; GNAI3 group (GNAI3, GNAI1, GNAI2, GNAO1); GNB1 group
* PIK3CA group -> AKT1/AKT2/AKT3 (indirect effect)
* AKT1/AKT2/AKT3 -| GSK3B
* GSK3B -| CTNNB1
* CTNNB1 => CCND1; MYC
* GNAI3 group -| ADCY1 group (ADCY1, ADCY2, ADCY3, ADCY4, ADCY5, ADCY6, ADCY7, ADCY8, ADCY9)
* ADCY1 group -> PRKACA/PRKACB/141500013 [PKA] (indirect effect)
* PRKACA/PRKACB/141500013 [PKA] -> CTNNB1 (indirect effect)
* GNAS -> ADCY1 group
* GNA12/GNA13 -> ARHGEF1/ARHGEF12/141513406 [ARHGEF11]
* ARHGEF1/ARHGEF12/141513406 [ARHGEF11] -> RHOA
* RHOA -> ROCK1/ROCK2
* ROCK1/ROCK2 -> CTNNB1
* JAK1 -> STAT3
* STAT3 => CCND1; PTGS2
* GNB1 group -> PLCB4 group
* GNB1 group -> RHOA (indirect effect)
* RHOA -> MAP2K6 (indirect effect)
* MAP2K6 -> MAPK11 group (MAPK11, MAPK12, MAPK13, MAPK14)
* MAPK11 group -> CREB1 group (CREB1, ATF2, ATF4, CREB3L2, CREB3, CREB3L3, CREB3L4, CREB3L1, CREB5, ATF6B) (indirect effect)
* CXCL12 -> CXCR4
* CXCR4 -> GNB1 group
* PRKACA/PRKACB/141500013 [PKA] -> CREB1 group
* Calcium cation -> PRKCA/PRKCB/PRKCG
* PRKCA/PRKCB/PRKCG -> PTK2B (indirect effect)
* PTK2B -> the complex of PTK2 + CRK/CRKL + BCAR1 + PXN
* the complex of TAP1/141489592 [ABCB2]/141523428 [ABCB3] + TAPBP --- the complex of PDIA3 + CALR/141510949 [CALR]
* MDM2 -| TP53
* TP53 => CDKN1A
* CDKN1A -| the complex of CDK4/CDK6 + CCND1
* the complex of CDK4/CDK6 + CCND1 phosphorylates RB1
* RB1 -+- E2F1/E2F2/E2F3
* CASP9 -> CASP3/141517643 [CASP3]

Genes
* PIK3CA (141490744): phosphatidylinositol-4,5-bisphosphate 3-kinase catalytic subunit alpha/beta/delta [K00922; EC 2.7.1.153]
* PIK3CB (141507321): phosphatidylinositol-4,5-bisphosphate 3-kinase catalytic subunit alpha/beta/delta [K00922; EC 2.7.1.153]
* PIK3CD (141509177): phosphatidylinositol-4,5-bisphosphate 3-kinase catalytic subunit alpha/beta/delta [K00922; EC 2.7.1.153]
* CDK4 (141515031): cyclin-dependent kinase 4 [K02089; EC 2.7.11.22]
* CDK6 (141492488): cyclin-dependent kinase 6 [K02091; EC 2.7.11.22]
* CTNNB1 (141494556): catenin beta 1 [K02105]
* BAX (141509889): apoptosis regulator BAX [K02159]
* 141494992: calmodulin-alpha-like [K02183]
* CALM1 (141522247): calmodulin-1 [K02183]
* 141517643: caspase 3 [K02187; EC 3.4.22.56]
* CASP3 (141517644): caspase 3 [K02187; EC 3.4.22.56]
* NFKB1 (141517302): nuclear factor NF-kappa-B p105 subunit [K02580]
* PIK3R1 (141498262): phosphoinositide-3-kinase regulatory subunit alpha/beta/delta [K02649]
* PIK3R2 (141501125): phosphoinositide-3-kinase regulatory subunit alpha/beta/delta [K02649]
* PIK3R3 (141512534): phosphoinositide-3-kinase regulatory subunit alpha/beta/delta [K02649]
* PRKCA (141514180): classical protein kinase C alpha type [K02677; EC 2.7.11.13]
* HRAS (141518566): GTPase HRas [K02833]
* RIPK1 (141496822): receptor-interacting serine/threonine-protein kinase 1 [K02861; EC 2.7.11.1]
* GSK3B (141507171): glycogen synthase kinase 3 beta [K03083; EC 2.7.11.26]
* SOS1 (141500800): son of sevenless [K03099]
* SOS2 (141506565): son of sevenless [K03099]
* TNF (141489601): tumor necrosis factor superfamily, member 2 [K03156]
* TRADD (141499951): tumor necrosis factor receptor type 1-associated DEATH domain protein [K03171]
* TRAF2 (141505114): TNF receptor-associated factor 2 [K03173; EC 2.3.2.27]
* 141494537: C-C chemokine receptor type 3 [K04178]
* CXCR4 (141507433): C-X-C chemokine receptor type 4 [K04189]
* PTGER1 (141500457): prostaglandin E receptor 1 [K04258]
* PTGER2 (141506517): prostaglandin E receptor 2 [K04259]
* PTGER4 (141503454): prostaglandin E receptor 4 [K04261]
* 141500013: protein kinase A [K04345; EC 2.7.11.11]
* PRKACA (141500440): protein kinase A [K04345; EC 2.7.11.11]
* PRKACB (141512685): protein kinase A [K04345; EC 2.7.11.11]
* GNA12 (141496895): guanine nucleotide-binding protein subunit alpha-12 [K04346]
* GNG12 (141512350): guanine nucleotide-binding protein G(I)/G(S)/G(O) subunit gamma-12 [K04347]
* PPP3CC (141504253): serine/threonine-protein phosphatase 2B catalytic subunit [K04348; EC 3.1.3.16]
* PPP3CA (141517271): serine/threonine-protein phosphatase 2B catalytic subunit [K04348; EC 3.1.3.16]
* PPP3CB (141520903): serine/threonine-protein phosphatase 2B catalytic subunit [K04348; EC 3.1.3.16]
* EGFR (141496130): epidermal growth factor receptor [K04361; EC 2.7.10.1]
* PDGFRA (141517927): platelet-derived growth factor receptor alpha [K04363; EC 2.7.10.1]
* GRB2 (141514095): growth factor receptor-bound protein 2 [K04364]
* RAF1 (141496234): RAF proto-oncogene serine/threonine-protein kinase [K04366; EC 2.7.11.1]
* MAP2K1 (141521659): mitogen-activated protein kinase kinase 1 [K04368; EC 2.7.12.2]
* 141522752: mitogen-activated protein kinase kinase 1 [K04368; EC 2.7.12.2]
* MAP2K2 (141500645): mitogen-activated protein kinase kinase 2 [K04369; EC 2.7.12.2]
* MAPK3 (141495705): mitogen-activated protein kinase 1/3 [K04371; EC 2.7.11.24]
* MAPK1 (141502056): mitogen-activated protein kinase 1/3 [K04371; EC 2.7.11.24]
* ATF4 (141515428): cyclic AMP-dependent transcription factor ATF-4 [K04374]
* ELK1 (141497840): ETS domain-containing protein Elk-1 [K04375]
* MYC (141498733): Myc proto-oncogene protein [K04377]
* 141491357: interleukin 1 receptor type I [K04386]
* RAC1 (141498518): Ras-related C3 botulinum toxin substrate 1 [K04392]
* CASP9 (141509111): caspase 9 [K04399; EC 3.4.22.62]
* MAP2K6 (141514157): mitogen-activated protein kinase kinase 6 [K04433; EC 2.7.12.2]
* CRK (141488799): C-crk adapter molecule crk [K04438]
* CRKL (141502038): C-crk adapter molecule crk [K04438]
* MAPK11 (141515526): p38 MAP kinase [K04441; EC 2.7.11.24]
* MAPK12 (141515527): p38 MAP kinase [K04441; EC 2.7.11.24]
* MAPK13 (141523336): p38 MAP kinase [K04441; EC 2.7.11.24]
* MAPK14 (141523339): p38 MAP kinase [K04441; EC 2.7.11.24]
* NFATC1 (141500700): nuclear factor of activated T-cells, cytoplasmic 1 [K04446]
* ATF2 (141507730): cyclic AMP-dependent transcription factor ATF-2 [K04450]
* TP53 (141514581): tumor protein p53 [K04451]
* AKT1 (141506437): RAC serine/threonine-protein kinase [K04456; EC 2.7.11.1]
* AKT2 (141509479): RAC serine/threonine-protein kinase [K04456; EC 2.7.11.1]
* AKT3 (141513246): RAC serine/threonine-protein kinase [K04456; EC 2.7.11.1]
* CHUK (141520783): inhibitor of nuclear factor kappa-B kinase subunit alpha [K04467; EC 2.7.11.10]
* CCND1 (141518657): G1/S-specific cyclin-D1 [K04503]
* RHOA (141495984): Ras homolog gene family, member A [K04513]
* ROCK1 (141503466): Rho-associated protein kinase 1 [K04514; EC 2.7.11.39]
* GNAO1 (141505443): guanine nucleotide-binding protein G(o) subunit alpha [K04534]
* GNB1 (141509290): guanine nucleotide-binding protein G(I)/G(S)/G(T) subunit beta-1 [K04536]
* GNB2 (141514483): guanine nucleotide-binding protein G(I)/G(S)/G(T) subunit beta-2 [K04537]
* GNB5 (141521774): guanine nucleotide-binding protein subunit beta-5 [K04539]
* GNG3 (141518894): guanine nucleotide-binding protein G(I)/G(S)/G(O) subunit gamma-3 [K04540]
* GNG4 (141511204): guanine nucleotide-binding protein G(I)/G(S)/G(O) subunit gamma-4 [K04541]
* GNG5 (141512681): guanine nucleotide-binding protein G(I)/G(S)/G(O) subunit gamma-5 [K04542]
* GNG7 (141500981): guanine nucleotide-binding protein G(I)/G(S)/G(O) subunit gamma-7 [K04543]
* GNG8 (141491908): guanine nucleotide-binding protein G(I)/G(S)/G(O) subunit gamma-8 [K04544]
* GNG10 (141501789): guanine nucleotide-binding protein G(I)/G(S)/G(O) subunit gamma-10 [K04545]
* 141495117: guanine nucleotide-binding protein G(I)/G(S)/G(O) subunit gamma-11 [K04546]
* GNG13 (141495595): guanine nucleotide-binding protein G(I)/G(S)/G(O) subunit gamma-13 [K04547]
* GNGT1 (141495116): guanine nucleotide-binding protein G(T) subunit gamma-T1 [K04548]
* GNGT2 (141513912): guanine nucleotide-binding protein G(I)/G(S)/G(O) subunit gamma-T2 [K04549]
* GNAI3 (141488353): guanine nucleotide-binding protein G(i) subunit alpha [K04630]
* GNAI1 (141493117): guanine nucleotide-binding protein G(i) subunit alpha [K04630]
* GNAI2 (141496010): guanine nucleotide-binding protein G(i) subunit alpha [K04630]
* GNAS (141504944): guanine nucleotide-binding protein G(s) subunit alpha [K04632]
* 141496428: guanine nucleotide-binding protein G(q) subunit alpha [K04634]
* GNA11 (141501168): guanine nucleotide-binding protein subunit alpha-11 [K04635]
* GNA13 (141514171): guanine nucleotide-binding protein subunit alpha-13 [K04639]
* SP1 (141514743): transcription factor Sp1 [K04684]
* RPS6KB1 (141513591): ribosomal protein S6 kinase beta [K04688; EC 2.7.11.1]
* RPS6KB2 (141518686): ribosomal protein S6 kinase beta [K04688; EC 2.7.11.1]
* STAT3 (141513744): signal transducer and activator of transcription 3 [K04692]
* NFKBIA (141506536): NF-kappa-B inhibitor alpha [K04734]
* RELA (141518767): transcription factor p65 [K04735]
* ITPR1 (141496290): inositol 1,4,5-triphosphate receptor type 1 [K04958]
* ITPR2 (141494213): inositol 1,4,5-triphosphate receptor type 2 [K04959]
* CXCR2 (141490953): C-X-C chemokine receptor type 2 [K05050]
* TBK1 (141515001): TANK-binding kinase 1 [K05410; EC 2.7.11.10]
* 141499732: interferon alpha-1-like [K05414]
* 141499883: interferon alpha-16-like [K05414]
* 141499931: interferon alpha-16-like [K05414]
* 141499977: interferon alpha-16-like [K05414]
* 141489592: ATP-binding cassette, subfamily B (MDR/TAP), member 2 [K05653; EC 7.4.2.14]
* TAP1 (141523424): ATP-binding cassette, subfamily B (MDR/TAP), member 2 [K05653; EC 7.4.2.14]
* 141523428: ATP-binding cassette, subfamily B (MDR/TAP), member 3 [K05654; EC 7.4.2.14]
* SRC (141505773): tyrosine-protein kinase Src [K05704; EC 2.7.10.2]
* PTK2 (141499941): focal adhesion kinase 1 [K05725; EC 2.7.10.2]
* BCAR1 (141497023): breast cancer anti-estrogen resistance 1 [K05726]
* PXN (141501730): paxillin [K05760]
* PLCB4 (141504452): phosphatidylinositol phospholipase C, beta [K05858; EC 3.1.4.11]
* PLCB1 (141504455): phosphatidylinositol phospholipase C, beta [K05858; EC 3.1.4.11]
* PLCB3 (141518832): phosphatidylinositol phospholipase C, beta [K05858; EC 3.1.4.11]
* PLCB2 (141522028): phosphatidylinositol phospholipase C, beta [K05858; EC 3.1.4.11]
* CREB1 (141491015): cyclic AMP-responsive element-binding protein 1 [K05870]
* PTK2B (141504751): focal adhesion kinase 2 [K05871; EC 2.7.10.2]
* PPP3R1 (141502669): serine/threonine-protein phosphatase 2B regulatory subunit [K06268]
* ITGAV (141507660): integrin alpha V [K06487]
* ITGB3 (141514005): integrin beta 3 [K06493]
* RB1 (141508468): retinoblastoma-associated protein [K06618]
* E2F3 (141502290): transcription factor E2F3 [K06620]
* CDKN1A (141523321): cyclin-dependent kinase inhibitor 1A [K06625]
* MDM2 (141514928): E3 ubiquitin-protein ligase Mdm2 [K06643; EC 2.3.2.27]
* MTOR (141509153): serine/threonine-protein kinase mTOR [K07203; EC 2.7.11.1]
* EIF4EBP1 (141503554): eukaryotic translation initiation factor 4E binding protein 1 [K07205]
* TSC1 (141505212): tuberous sclerosis 1 [K07206]
* TSC2 (141495650): tuberous sclerosis 2 [K07207]
* RHEB (141492705): Ras homolog enriched in brain [K07208]
* IKBKB (141504197): inhibitor of nuclear factor kappa-B kinase subunit beta [K07209; EC 2.7.11.10]
* IKBKG (141500687): inhibitor of nuclear factor kappa-B kinase subunit gamma [K07210]
* ARHGEF12 (141507538): Rho guanine nucleotide exchange factor 12 [K07532]
* KRAS (141493218): GTPase KRas [K07827]
* NRAS (141488434): GTPase NRas [K07828]
* RAC2 (141515365): Ras-related C3 botulinum toxin substrate 2 [K07860]
* RAC3 (141514228): Ras-related C3 botulinum toxin substrate 3 [K07861]
* ADCY1 (141496106): adenylate cyclase 1 [K08041; EC 4.6.1.1]
* ADCY2 (141496820): adenylate cyclase 2 [K08042; EC 4.6.1.1]
* ADCY3 (141504742): adenylate cyclase 3 [K08043; EC 4.6.1.1]
* ADCY4 (141521833): adenylate cyclase 4 [K08044; EC 4.6.1.1]
* ADCY5 (141507221): adenylate cyclase 5 [K08045; EC 4.6.1.1]
* ADCY6 (141514886): adenylate cyclase 6 [K08046; EC 4.6.1.1]
* ADCY7 (141505487): adenylate cyclase 7 [K08047; EC 4.6.1.1]
* ADCY8 (141499688): adenylate cyclase 8 [K08048; EC 4.6.1.1]
* ADCY9 (141495487): adenylate cyclase 9 [K08049; EC 4.6.1.1]
* B2M (141522144): beta-2-microglobulin [K08055]
* PDIA3 (141522123): protein disulfide-isomerase A3 [K08056; EC 5.3.4.1]
* CALR (141500389): calreticulin [K08057]
* 141510949: calreticulin [K08057]
* TAPBP (141523406): TAP binding protein (tapasin) [K08058]
* CREB5 (141494410): cyclic AMP-responsive element-binding protein 5 [K09047]
* CREB3L2 (141492890): cyclic AMP-responsive element-binding protein 3 [K09048]
* CREB3 (141495172): cyclic AMP-responsive element-binding protein 3 [K09048]
* CREB3L3 (141500643): cyclic AMP-responsive element-binding protein 3 [K09048]
* CREB3L4 (141513520): cyclic AMP-responsive element-binding protein 3 [K09048]
* CREB3L1 (141518494): cyclic AMP-responsive element-binding protein 3 [K09048]
* ATF6B (141523448): cyclic AMP-dependent transcription factor ATF-6 beta [K09049]
* E2F2 (141508999): transcription factor E2F2 [K09389]
* TRAF5 (141513098): TNF receptor-associated factor 5 [K09849]
* CXCL12 (141520803): C-X-C motif chemokine 12 [K10031]
* JAK1 (141512373): Janus kinase 1 [K11217; EC 2.7.10.2]
* PTGS2 (141512902): prostaglandin-endoperoxide synthase 2 [K11987; EC 1.14.99.1]
* ARHGEF1 (141509681): Rho guanine nucleotide exchange factor 1 [K12330]
* 141513406: Rho guanine nucleotide exchange factor 11 [K12331]
* BAK1 (141523391): Bcl-2 homologous antagonist/killer [K14021]
* NFATC2 (141504888): nuclear factor of activated T-cells, cytoplasmic 2 [K17332]
* NFATC3 (141499219): nuclear factor of activated T-cells, cytoplasmic 3 [K17333]
* NFATC4 (141521831): nuclear factor of activated T-cells, cytoplasmic 4 [K17334]
* ROCK2 (141502757): Rho-associated protein kinase 2 [K17388; EC 2.7.11.39]
* E2F1 (141505884): transcription factor E2F1 [K17454]
* PRKCB (141495469): classical protein kinase C beta type [K19662; EC 2.7.11.13]
* PRKCG (141509944): classical protein kinase C gamma type [K19663; EC 2.7.11.13]
* TAPBPL (141496696): tapasin-related protein [K28445]
